Organism: Candidatus Kurthia intestinigallinarum. Proteins placed by automatic annotation (unreviewed entries).

Member. Genes: QI30_00540 (A0A433RYM3)
  2 a quinol + O2 = 2 a quinone + 2 H2O [RHEA:55376]

Pathway: oxidative phosphorylation (energy metabolism) in Candidatus Kurthia intestinigallinarum.
